Organism: Litoreibacter ascidiaceicola. Proteins placed by automatic annotation (unreviewed entries).

Sub-pathway: GDP-L-fucose from GDP-alpha-D-mannose
Step 2 of 2: GDP-L-fucose synthase (EC 1.1.1.271). Genes: fcl (SAMN05444273_10384, A0A1M4X8P8)
  GDP-beta-L-fucose + NADP(+) = GDP-4-dehydro-alpha-D-rhamnose + NADPH + H(+) [RHEA:18885]

Pathway: GDP-L-fucose biosynthesis via de novo pathway (nucleotide-sugar biosynthesis) in Litoreibacter ascidiaceicola.
